A KEGG organism pathway
Organism: Paenibacillus woosongensis (Prokaryotes > Bacteria > Bacilli > Paenibacillus)
Derived from the reference map by orthology, which does not show that the pathway is active here.

[Reaction sequence 1 (genes listed for only part of it)]
1. D-Fructose 6-phosphate <=> D-Mannose 6-phosphate. D-Mannose 6-phosphate <=> D-Fructose 6-phosphate (R00772, EC 5.3.1.8). Catalysed by mannose-6-phosphate isomerase: manA (QNH46_15850).
2. D-Mannose 6-phosphate <=> D-Mannose 1-phosphate. Reaction R01818. No gene is listed for this step.
3. D-Mannose 1-phosphate => GDP-mannose. GTP + D-Mannose 1-phosphate <=> Diphosphate + GDP-mannose (R00885, EC 2.7.7.13). Catalysed by mannose-1-phosphate guanylyltransferase: QNH46_17770.

[Further reactions]
- D-Fructose => D-Fructose 6-phosphate. ATP + D-Fructose <=> ADP + D-Fructose 6-phosphate (R00760, EC 2.7.1.4). Catalysed by fructokinase: QNH46_01335, QNH46_02025, QNH46_02335, QNH46_12660, QNH46_17505.
- D-Fructose 6-phosphate => D-Fructose 1,6-bisphosphate. ATP + D-Fructose 6-phosphate <=> ADP + D-Fructose 1,6-bisphosphate (R00756, EC 2.7.1.11). Catalysed by 6-phosphofructokinase 1: pfkA (QNH46_09530).
- D-Fructose 1,6-bisphosphate => D-Fructose 6-phosphate. D-Fructose 1,6-bisphosphate + H2O <=> D-Fructose 6-phosphate + Orthophosphate (R00762, EC 3.1.3.11). Catalysed by fructose-1,6-bisphosphatase II: glpX (QNH46_17815).
- D-Fructose 1,6-bisphosphate <=> D-Glyceraldehyde 3-phosphate. D-Fructose 1,6-bisphosphate <=> Glycerone phosphate + D-Glyceraldehyde 3-phosphate (R01068, EC 4.1.2.13). Catalysed by fructose-bisphosphate aldolase, class II: fba (QNH46_00590), QNH46_01585, QNH46_01595.
- D-Glyceraldehyde 3-phosphate <=> Glycerone phosphate (R01015, EC 5.3.1.1). Catalysed by triosephosphate isomerase (TIM): tpiA (QNH46_00980).
- D-Fructose 1-phosphate <=> Glycerone phosphate + D-Glyceraldehyde (R02568, EC 4.1.2.13). Catalysed by fructose-bisphosphate aldolase, class II: fba, QNH46_01585, QNH46_01595.
- D-Fructose 1-phosphate => D-Fructose 1,6-bisphosphate. ATP + D-Fructose 1-phosphate <=> ADP + D-Fructose 1,6-bisphosphate (R13203, EC 2.7.1.56). Catalysed by 1-phosphofructokinase: pfkB (QNH46_11965).
- D-Fructose => D-Fructose 1-phosphate. Protein N(pi)-phospho-L-histidine + D-Fructose <=> Protein histidine + D-Fructose 1-phosphate (R03232, EC 2.7.1.202). Catalysed by fructose PTS system EIIBC or EIIC component: QNH46_11970.
- D-Mannose => D-Mannose 6-phosphate. Protein N(pi)-phospho-L-histidine + D-Mannose <=> Protein histidine + D-Mannose 6-phosphate (R02630, EC 2.7.1.191). Catalysed by mannose PTS system EIIBCA component: QNH46_05510.
- 1,4-beta-D-Mannan => D-Mannose. 1,4-beta-D-Mannan + (n-1) H2O <=> n D-Mannose (R01332, EC 3.2.1.78). Catalysed by mannan endo-1,4-beta-mannosidase: QNH46_12600, QNH46_06260.
- Fructan => D-Fructose. Fructan(n+1) + H2O <=> D-Fructose + Fructan(n) (R00879, EC 3.2.1.80). Catalysed by fructan beta-fructosidase: QNH46_01350, QNH46_17560.
- L-Rhamnose <=> L-Rhamnulose (R02437, EC 5.3.1.14). Catalysed by L-rhamnose isomerase / sugar isomerase: rhaI (QNH46_12805).
- L-Rhamnulose => L-Rhamnulose 1-phosphate. ATP + L-Rhamnulose <=> ADP + L-Rhamnulose 1-phosphate (R03014, EC 2.7.1.5). Catalysed by rhamnulokinase: rhaB (QNH46_12815).
- L-Rhamnulose 1-phosphate => (S)-Lactaldehyde + Glycerone phosphate. L-Rhamnulose 1-phosphate <=> Glycerone phosphate + (S)-Lactaldehyde (R02263, EC 4.1.2.19). Catalysed by rhamnulose-1-phosphate aldolase: rhaD (QNH46_11565).
- D-Sorbitol <=> D-Fructose. D-Sorbitol + NAD+ <=> D-Fructose + NADH + H+ (R00875, EC 1.1.1.14). Catalysed by L-iditol 2-dehydrogenase: QNH46_04640, QNH46_17665.
- alpha-D-Glucose <=> D-Fructose (R00878, EC 5.3.1.5). Catalysed by xylose isomerase: QNH46_01200, xylA (QNH46_02385).
- D-Mannitol 1-phosphate <=> D-Fructose 6-phosphate. D-Mannitol 1-phosphate + NAD+ <=> D-Fructose 6-phosphate + NADH + H+ (R00758, EC 1.1.1.17). Catalysed by mannitol-1-phosphate 5-dehydrogenase: QNH46_11995.
- Mannitol => D-Mannitol 1-phosphate. Protein N(pi)-phospho-L-histidine + Mannitol <=> Protein histidine + D-Mannitol 1-phosphate (R02704, EC 2.7.1.197). Catalysed by mannitol PTS system EIIA component: QNH46_12000; mannitol PTS system EIICBA or EIICB component: QNH46_12010.

Name of this pathway: Fructose and mannose metabolism - Paenibacillus woosongensis
KEGG pathway pwn00051
Class: Metabolism > Carbohydrate metabolism
